Organism: Gluconobacter roseus NBRC 3990. Proteins placed by automatic annotation (unreviewed entries).

Sub-pathway: sulfite from sulfate
Step 1 of 3: sulfate adenylyltransferase (EC 2.7.7.4); adenylyl-sulfate kinase (EC 2.7.1.25). Genes: nodQ (GRO01_17480, A0A4Y3M4E1)
  sulfate + ATP + H(+) = adenosine 5'-phosphosulfate + diphosphate [RHEA:18133]
  adenosine 5'-phosphosulfate + ATP = 3'-phosphoadenylyl sulfate + ADP + H(+) [RHEA:24152]

Pathway: hydrogen sulfide biosynthesis (sulfur metabolism) in Gluconobacter roseus NBRC 3990.
